Organism: Caldicellulosiruptor hydrothermalis 108. Proteins placed by automatic annotation (unreviewed entries).

Member: 6-carboxytetrahydropterin synthase (EC 4.1.2.50). Genes: Calhy_2225 (E4Q883)
  7,8-dihydroneopterin 3'-triphosphate + H2O = 6-carboxy-5,6,7,8-tetrahydropterin + triphosphate + acetaldehyde + 2 H(+) [RHEA:27966]
Member: 7-carboxy-7-deazaguanine synthase (EC 4.3.99.3). Genes: queE (Calhy_2431, E4Q980)
  6-carboxy-5,6,7,8-tetrahydropterin + H(+) = 7-carboxy-7-carbaguanine + NH4(+) [RHEA:27974]
Member: 7-cyano-7-deazaguanine synthase (EC 6.3.4.20). Genes: queC (Calhy_2436, E4Q985)
  7-carboxy-7-carbaguanine + NH4(+) + 2 ATP = 7-cyano-7-carbaguanine + 2 AMP + 2 diphosphate + 2 H(+) [RHEA:27982]

Pathway: 7-cyano-7-deazaguanine biosynthesis (purine metabolism) in Caldicellulosiruptor hydrothermalis 108.
